One subsystem of EMBL GEMs Amycolatopsis taiwanensis DSM 45107, a genome-scale metabolic model of Amycolatopsis taiwanensis DSM 45107: 8 reactions and 11 genes.
The model file names no subsystems; reactions are grouped by the subsystem or pathway that their identifiers have in BiGG, VMH, KEGG or MetaCyc, so a group may be only a fragment of its pathway.

1. BMNMSHS
   Mycothiol (reduced) + Bimane => 2 H+ + Bimane conjugated mycothiol (mtb)  (cytosol)

2. Cys-1D-myo-inositol 2-deoxy-D-glucopyranoside synthase
   ATP + L-Cysteine + 1D-myo-inositol 2-deoxy-D-glucopyranoside => AMP + 2 H+ + Diphosphate + Cys-1D-myo-inositol 2-deoxy-D-glucopyranoside  (cytosol)
   Genes: WP_027941754.1

3. CYTBD2
   2 H+ [cytosol] + Menaquinol 8 [cytosol] + 0.5 O2 [cytosol] => H2O [cytosol] + Menaquinone 8 [cytosol] + 2 H+ [extracellular space]
   Genes: WP_027942428.1 and WP_027942429.1 and WP_043842765.1 and WP_084143855.1

4. Formyl coa hydrolase, EC 3.1.2.10
   Formyl-CoA + H2O => CoA + Formate + H+  (cytosol)
   Genes: WP_027947117.1

5. MYCTR
   NADP+ + 2 Mycothiol (reduced) <=> H+ + NADPH + Mycothiol (oxidized - dimer)  (cytosol)
   Genes: WP_027946381.1

6. MYCTR2
   Oxidized glutathione + 2 Mycothiol (reduced) <=> 2 Reduced glutathione + Mycothiol (oxidized - dimer)  (cytosol)
   Genes: WP_027946381.1

7. Peroxidase (multiple substrates), EC 1.11.1.7
   Hydrogen peroxide + Methanol => Formaldehyde + 2 H2O  (cytosol)
   Genes: WP_027942330.1

8. Aldehyde dehydrogenase  formaldehyde  NAD, EC 1.2.1.46
   Formaldehyde + H2O + NAD+ => Formate + 2 H+ + NADH  (cytosol)
   Genes: WP_027944349.1 or WP_027945482.1 or WP_027945673.1

Subsystem: Redox Metabolism